Organism: Helianthus annuus
Source: MapMan bin assignment (PLAZA 5.0)

Genes assigned to this bin (3):
- HanXRQChr11g0321361
- HanXRQChr08g0223521
- HanXRQChr05g0147801

MapMan bin: Protein translocation > mitochondrion > outer mitochondrion membrane TOM translocation system > component Tom22
Identifier: 23.2.1.4
Parent bin: Protein translocation > mitochondrion > outer mitochondrion membrane TOM translocation system
